Glycolysis in Mangrovibacter plantisponsor

Class: Carbohydrate degradation. Proteins placed by automatic annotation (unreviewed entries).

Sub-pathway: D-glyceraldehyde 3-phosphate and glycerone phosphate from D-glucose
Step 2 of 4: glucose-6-phosphate isomerase (EC 5.3.1.9). Genes: pgi (DES37_10924, A0A317Q1J8)
  alpha-D-glucose 6-phosphate = beta-D-fructose 6-phosphate [RHEA:11816]
Step 3 of 4: 6-phosphofructokinase (EC 2.7.1.11). Genes: pfkA (DES37_11338, A0A317PTQ6), DES37_106308 (A0A317Q1B7)
  beta-D-fructose 6-phosphate + ATP = beta-D-fructose 1,6-bisphosphate + ADP + H(+) [RHEA:16109]
Step 4 of 4: fructose-bisphosphate aldolase (EC 4.1.2.13). Genes: DES37_101397 (A0A317Q8C0)
  beta-D-fructose 1,6-bisphosphate = D-glyceraldehyde 3-phosphate + dihydroxyacetone phosphate [RHEA:14729]

Sub-pathway: D-glyceraldehyde 3-phosphate from glycerone phosphate
Step 1 of 1: triose-phosphate isomerase (EC 5.3.1.1). Genes: tpiA (DES37_11335, A0A317PVZ2)
  D-glyceraldehyde 3-phosphate = dihydroxyacetone phosphate [RHEA:18585]

Sub-pathway: pyruvate from D-glyceraldehyde 3-phosphate
Step 2 of 5: phosphoglycerate kinase (EC 2.7.2.3). Genes: pgk (DES37_101398, A0A317Q7J4)
  (2R)-3-phosphoglycerate + ATP = (2R)-3-phospho-glyceroyl phosphate + ADP [RHEA:14801]
Step 3 of 5: phosphoglycerate mutase (2,3-diphosphoglycerate-dependent) (EC 5.4.2.11); phosphoglycerate mutase (2,3-diphosphoglycerate-independent) (EC 5.4.2.12). Genes: gpmA (DES37_11440, A0A317PTH4), gpmI (DES37_11349, A0A317PUV4), gpmB (DES37_106180, A0A317PZH0)
  (2R)-2-phosphoglycerate = (2R)-3-phosphoglycerate [RHEA:15901]
Step 4 of 5: phosphopyruvate hydratase (EC 4.2.1.11). Genes: eno (DES37_110150, A0A317PVF6), eno (DES37_101259, A0A317Q801)
  (2R)-2-phosphoglycerate = phosphoenolpyruvate + H2O [RHEA:10164]
Step 5 of 5: pyruvate kinase (EC 2.7.1.40). Genes: DES37_11248 (A0A317PU81), DES37_108102 (A0A317PYX7)
  pyruvate + ATP = phosphoenolpyruvate + ADP + H(+) [RHEA:18157]
